Lipoprotein biosynthesis (N-acyl transfer) in Candidatus Chryseopegocella kryptomonas

Class: Protein modification. Proteins placed by automatic annotation (unreviewed entries).

Member: apolipoprotein N-acyltransferase (EC 2.3.1.269). Genes: lnt (JGI23_01135, A0A0P1N0P7)
  N-terminal S-1,2-diacyl-sn-glyceryl-L-cysteinyl-[lipoprotein] + a glycerophospholipid = N-acyl-S-1,2-diacyl-sn-glyceryl-L-cysteinyl-[lipoprotein] + a 2-acyl-sn-glycero-3-phospholipid + H(+) [RHEA:48228]
